Subunit: FOXD2
Organism: Homo sapiens

Predicted complexes listed under this subunit:
1. FOXD2, MAGEA8 [hu.MAP3]
2. FOXD2, MEGF6, FBN3 [hu.MAP3]
3. FOXD2, FOXD4L6, FBN3 [hu.MAP3]
4. FOXD2, CGRRF1 [hu.MAP, hu.MAP2]
5. FOXD2, MAGEA8, C1orf159 [hu.MAP3]
6. FOXD2, FOXD4L6, FBN3, THNSL1 [hu.MAP3]
7. FOXD2, FOXD4L6, HSPBAP1 [hu.MAP, hu.MAP2]
8. FOXD2, FOXD4L6, HSPBAP1, CGRRF1 [hu.MAP2]
9. FOXD2, MEGF6, FOXD4L6, FBN3, THNSL1 [hu.MAP3]
10. FOXD2, FOXD4L6, KIAA0232, HSPBAP1, CGRRF1 [hu.MAP2]
11. FOXD2, FOXD4L6, KIAA0232, HSPBAP1, CGRRF1, LRP1B [hu.MAP2]